Organism: Brachypodium distachyon
Source: MapMan bin assignment (PLAZA 5.0)

Genes assigned to this bin (1):
- LOC100828406 (tubulin-folding cofactor C)

MapMan bin: Cytoskeleton organisation > actin and tubulin folding > post-CCT Tubulin folding pathway > TFC tubulin folding cofactors > cofactor (TFC-C)
Identifier: 20.3.3.1.3
Parent bin: Cytoskeleton organisation > actin and tubulin folding > post-CCT Tubulin folding pathway > TFC tubulin folding cofactors
